Organism: Setaria italica
Source: MapMan bin assignment (PLAZA 5.0)

Genes assigned to this bin (3):
- Seita.2G302100
- Seita.4G170300
- Seita.9G341300

MapMan bin: Cytoskeleton organisation > plastid movement > actin stability factor (PMI1)
Identifier: 20.5.4
Parent bin: Cytoskeleton organisation > plastid movement
